# Coenzyme metabolism > iron-sulfur cluster assembly machinery > plastidial SUF system > transfer phase > redox-dependent regulator (BolA2)

Organism: Coffea canephora
Source: MapMan bin assignment (PLAZA 5.0)

Genes assigned to this bin (2):
- Cc00_g00790
- Cc07_g17360

Identifier: 7.11.1.2.6
Parent bin: Coenzyme metabolism > iron-sulfur cluster assembly machinery > plastidial SUF system > transfer phase
